Pyridoxal 5'-phosphate biosynthesis in Mycolicibacterium gilvum Spyr1

Class: Cofactor biosynthesis. Proteins placed by automatic annotation (unreviewed entries).

Member: pyridoxal 5'-phosphate synthase (glutamine hydrolyzing) (EC 4.3.3.6). Genes: pdxS (Mspyr1_31750, E6TD83)
  aldehydo-D-ribose 5-phosphate + D-glyceraldehyde 3-phosphate + L-glutamine = pyridoxal 5'-phosphate + L-glutamate + phosphate + 3 H2O + H(+) [RHEA:31507]
Member: pyridoxal 5'-phosphate synthase (glutamine hydrolyzing) (EC 4.3.3.6); glutaminase (EC 3.5.1.2). Genes: pdxT (Mspyr1_31730, E6TD81)
  aldehydo-D-ribose 5-phosphate + D-glyceraldehyde 3-phosphate + L-glutamine = pyridoxal 5'-phosphate + L-glutamate + phosphate + 3 H2O + H(+) [RHEA:31507]
  L-glutamine + H2O = L-glutamate + NH4(+) [RHEA:15889]
